Biotin biosynthesis in Lysobacter spongiicola DSM 21749

Class: Cofactor biosynthesis. Proteins placed by automatic annotation (unreviewed entries).

Sub-pathway: 7,8-diaminononanoate from 8-amino-7-oxononanoate (SAM route)
Step 1 of 1: adenosylmethionine--8-amino-7-oxononanoate transaminase (EC 2.6.1.62). Genes: bioA (SAMN02745674_01876, A0A1T4R017)
  (8S)-8-amino-7-oxononanoate + S-adenosyl-L-methionine = S-adenosyl-4-methylsulfanyl-2-oxobutanoate + (7R,8S)-7,8-diammoniononanoate [RHEA:16861]

Sub-pathway: biotin from 7,8-diaminononanoate
Step 1 of 2: dethiobiotin synthase (EC 6.3.3.3). Genes: bioD (SAMN02745674_01703, A0A1T4QLZ9)
  (7R,8S)-7,8-diammoniononanoate + CO2 + ATP = (4R,5S)-dethiobiotin + ADP + phosphate + 3 H(+) [RHEA:15805]
Step 2 of 2: biotin synthase (EC 2.8.1.6). Genes: bioB (SAMN02745674_02739, A0A1T4SCN2)
  (4R,5S)-dethiobiotin + (sulfur carrier)-SH + 2 reduced [2Fe-2S]-[ferredoxin] + 2 S-adenosyl-L-methionine = (sulfur carrier)-H + biotin + 2 5'-deoxyadenosine + 2 L-methionine + 2 oxidized [2Fe-2S]-[ferredoxin] [RHEA:22060]

Not placed at a step:
Member: malonyl-[acyl-carrier protein] O-methyltransferase (EC 2.1.1.197). Genes: bioC (SAMN02745674_02742, A0A1T4SCS4)
  malonyl-[ACP] + S-adenosyl-L-methionine = malonyl-[ACP] methyl ester + S-adenosyl-L-homocysteine [RHEA:17105]
Member: 8-amino-7-oxononanoate synthase (EC 2.3.1.47). Genes: bioF (SAMN02745674_02740, A0A1T4SCK5)
  6-carboxyhexanoyl-[ACP] + L-alanine + H(+) = (8S)-8-amino-7-oxononanoate + holo-[ACP] + CO2 [RHEA:42288]
Member: pimeloyl-[acyl-carrier protein] methyl ester esterase (EC 3.1.1.85). Genes: bioH (SAMN02745674_02741, A0A1T4SDN3)
  6-carboxyhexanoyl-[ACP] methyl ester + H2O = 6-carboxyhexanoyl-[ACP] + methanol + H(+) [RHEA:42700]
